# Fatty Acid Biosynthesis (SMP0438823, PW454569)

Organism: Helicobacter pullorum MIT 98-5489
Category: Metabolite Pathway / Metabolic
Propagated by homology from SMP0000919

## Reactions among these elements
1. 3-Oxoacyl-[acyl-carrier protein] + Hydrogen Ion + NADPH => NADP + (3R)-3-Hydroxyacyl-[acyl-carrier protein] ; catalysed by 3-oxoacyl-[acyl-carrier-protein] reductase
2. 3-Oxoacyl-[acyl-carrier protein] + NADPH + Hydrogen Ion => (3R)-3-Hydroxyacyl-[acyl-carrier protein]  + NADPH; catalysed by 3-oxoacyl-[acyl-carrier-protein] reductase
3. 3-oxo-cis-Δ5-dodecenoyl-[acp]  + Hydrogen Ion + NADPH => NADP + a (3R)-hydroxy cis Δ5-dodecenoyl-[acp]; catalysed by 3-oxoacyl-[acyl-carrier-protein] reductase

## Proteins
Acetyl-coenzyme A carboxylase carboxyl transferase subunit alpha; Acetyl-coenzyme A carboxylase carboxyl transferase subunit beta; Biotin carboxylase; Biotin carboxyl carrier protein of acetyl-CoA carboxylase; Malonyl CoA-acyl carrier protein transacylase; 3-hydroxyacyl-[acyl-carrier-protein] dehydratase FabZ; Enoyl-[acyl-carrier-protein] reductase [NADH]; 3-oxoacyl-[acyl-carrier-protein] synthase 2; 3-oxoacyl-[acyl-carrier-protein] reductase; Pyruvate dehydrogenase

## Genes in the diagram
accA, accD, accC, accB, fabD, fabH, fabZ, HPMG_00591, fabF, fabG

## Compounds and other labels in the diagram
(3R)-3-Hydroxyacyl-[acyl-carrier protein] ; 2,3,4-saturated fatty acyl-[acp] ; 3-oxo-cis-Δ5-dodecenoyl-[acp] ; 3-Oxoacyl-[acyl-carrier protein]; a (3R)-hydroxy cis Δ5-dodecenoyl-[acp]; acetoacetyl-[acp]; Acetyl-CoA; Adenosine diphosphate; Adenosine triphosphate; a holo-[acyl-carrier protein]; a malonyl-[acp]; an (R)-3-hydroxydecanoyl-[acp] ; an acetyl-[acp]; a trans-Δ2-decenoyl-[acp] ; Carbon dioxide; cis-Δ3-decenoyl-ACP; cis-Δ5-dodecenoyl-[acp] ; Coenzyme A; Fatty acid; Hydrogen carbonate; Hydrogen Ion; Malonyl-CoA; NAD; NADH; NAD  H+; NADP; NADPH; Phosphate; trans-2-enoyl-[acyl-carrier protein]; trans-Δ3-cis-Δ5-dodecenoyl-[acp]; Water

## Summary
The fatty acid biosynthesis starts from acetyl-CoA reacting either with a holo-[acp] through a 3-oxoacyl-[acp] synthase 3 resulting in an acetyl-[acp] or react with hydrogen carbonate through an ATP driven acetyl-CoA carboxylase resulting in a malonyl-CoA. Malonyl-CoA reacts with a holo-acp] through a malonyl-CoA-ACP transacylase resulting in a malonyl-[acp]. This compound can react with a KASI protein resulting in an acetyl-[acp]. A malonyl-[acp] can also react with an acetyl-[acp] through KASI and KASII or with acetyl-CoA through a beta-ketoacyl-ACP synthase to produce an acetoacetyl-[acp]. An acetoacetyl-[acp] is also known as a 3-oxoacyl-[acp]. A 3-oxoacyl-[acp] is reduced through a NDPH mediated 3-oxoacyl-[acp] reductase resulting in a (3R)-3-hydroxyacyl-[acp] (R3 hydroxydecanoyl-[acp]) which can either join the fatty acid metabolism, be dehydrated by an 3R-hydroxymyristoyl-[acp] dehydratase to produce a trans-2-enoyl-[acp] or be dehydrated by a hydroxydecanoyl-[acp] to produce a trans-delta2 decenoyl-[acp]. Trans-2-enoyl-[acp] is reduced by a NADH driven enoyl-[acp] reductase resulting in a 2,3,4-saturated fatty acyl-[acp]. This product then reacts with malonyl-[acp] through KASI and KASII resulting in a holo-acyl carrier protein and a 3- oxoacyl-[acp]. Trans-delta2 decenoyl-[acp] reacts with a 3-hydroxydecanoyl-[acp] dehydrase producing a cis-delta 3-decenoyl-ACP. This product then reacts with KASI to produce a 3-oxo-cis-delta5-dodecenoyl-[acp], which in turn is reduced by a NADPH driven 3-oxoacyl-[acp] resulting in a 3R-hydroxy cis delta5-dodecenoyl-acp. This product is dehydrated by a (3R)-hydroxymyristoyl-[acp] dehydratase resulting in a trans-delta 3- cis-delta 5-dodecenoyl-[acp] which in turn is reduced by a NADH driven enoyl-[acp] reductase resulting in a cis-delta5-dodecenoyl-acp which becomes a metabolite of fatty acid metabolism